Organism: Gemmiger formicilis. Proteins placed by automatic annotation (unreviewed entries).

Sub-pathway: CoA from (R)-pantothenate
Step 1 of 5: pantothenate kinase (EC 2.7.1.33). Genes: coaX (SAMN02745178_02089, A0A1T4XPA8), coaX (SAMN02745178_02266, A0A1T4XU24)
  (R)-pantothenate + ATP = (R)-4'-phosphopantothenate + ADP + H(+) [RHEA:16373]
Step 3 of 5: phosphopantothenoylcysteine decarboxylase (EC 4.1.1.36); phosphopantothenate--cysteine ligase (CTP) (EC 6.3.2.5). Genes: coaBC (SAMN02745178_02090, A0A1T4XPB6)
  N-[(R)-4-phosphopantothenoyl]-L-cysteine + H(+) = (R)-4'-phosphopantetheine + CO2 [RHEA:16793]
  (R)-4'-phosphopantothenate + L-cysteine + CTP = N-[(R)-4-phosphopantothenoyl]-L-cysteine + CMP + diphosphate + H(+) [RHEA:19397]
Step 4 of 5: pantetheine-phosphate adenylyltransferase (EC 2.7.7.3). Genes: coaD (SAMN02745178_00174, A0A1T4W934)
  (R)-4'-phosphopantetheine + ATP + H(+) = 3'-dephospho-CoA + diphosphate [RHEA:19801]
Step 5 of 5: dephospho-CoA kinase (EC 2.7.1.24). Genes: coaE (SAMN02745178_01096, A0A1T4WVJ5)
  3'-dephospho-CoA + ATP = ADP + CoA + H(+) [RHEA:18245]

Pathway: coenzyme A biosynthesis (cofactor biosynthesis) in Gemmiger formicilis.
